RNA processing > mRNA sequestration > mRNA-binding regulatory factor (TZF)
Zostera marina, MapMan bin assignment (PLAZA 5.0)

Identifier: 16.8.2
Parent bin: RNA processing > mRNA sequestration

Genes assigned to this bin (8):
Zosma01g36770, Zosma02g06180, Zosma03g22980, Zosma05g12170, Zosma05g15400, Zosma05g25370, Zosma06g11400, Zosma06g22950
